Pathway: Benzoate degradation - Klebsiella quasivariicola
KEGG pathway kqv00362
Organism: Klebsiella quasivariicola (Prokaryotes > Bacteria > Enterobacteria > Klebsiella)
The steps and any description are KEGG's general ones. This genome's genes are matched to them by orthology.
Only part of this genome's gene assignments is listed here.
Class: Metabolism > Xenobiotics biodegradation and metabolism

[Catechol ortho-cleavage, catechol => 3-oxoadipate (module M00568, complete in this genome)]
(1) Catechol => cis,cis-Muconate. Catechol + Oxygen <=> cis,cis-Muconate (R00817, EC 1.13.11.1). Catalysed by catechol 1,2-dioxygenase: catA (B8P98_13140).
(2) cis,cis-Muconate <=> (S)-5-Oxo-2,5-dihydrofuran-2-acetate (R06989, EC 5.5.1.1). Catalysed by muconate cycloisomerase: B8P98_13130.
(3) (S)-5-Oxo-2,5-dihydrofuran-2-acetate <=> 2-Oxo-2,3-dihydrofuran-5-acetate (R06990, EC 5.3.3.4). Catalysed by muconolactone D-isomerase: catC (B8P98_13135).
(4) 2-Oxo-2,3-dihydrofuran-5-acetate => 3-Oxoadipate. 2-Oxo-2,3-dihydrofuran-5-acetate + H2O <=> 3-Oxoadipate (R02991, EC 3.1.1.24). Catalysed by 3-oxoadipate enol-lactonase: pcaD (B8P98_14795).

[Further reactions]
Cyclohexane-1-carboxylate => trans-4-Hydroxycyclohexanecarboxylate. Cyclohexane-1-carboxylate + 2 Reduced ferredoxin + Oxygen + 2 H+ <=> trans-4-Hydroxycyclohexanecarboxylate + 2 Oxidized ferredoxin + H2O (R13327, EC 1.14.15.40). Catalysed by ferredoxin, 2Fe-2S: fdx (B8P98_07130).
2-Hydroxy-2,4-pentadienoate => 4-Hydroxy-2-oxopentanoate. 2-Hydroxy-2,4-pentadienoate + H2O <=> 4-Hydroxy-2-oxopentanoate (R02601, EC 4.2.1.80). Catalysed by 2-keto-4-pentenoate hydratase: B8P98_11805.
4-Hydroxy-2-oxopentanoate => Acetaldehyde + Pyruvate. Acetaldehyde + Pyruvate <=> 4-Hydroxy-2-oxopentanoate (R00750, EC 4.1.3.39). Catalysed by 4-hydroxy 2-oxovalerate aldolase: dmpG (B8P98_11815).
Acetaldehyde <=> Acetyl-CoA. Acetaldehyde + CoA + NAD+ <=> Acetyl-CoA + NADH + H+ (R00228, EC 1.2.1.10). Catalysed by acetaldehyde dehydrogenase: B8P98_11810.
3-Oxoadipyl-CoA => Succinyl-CoA + Acetyl-CoA. Succinyl-CoA + Acetyl-CoA <=> CoA + 3-Oxoadipyl-CoA (R00829, EC 2.3.1.16, 2.3.1.174). Catalysed by acetyl-CoA acyltransferase: fadI (B8P98_08100), fadA (B8P98_26545); 3-oxoadipyl-CoA thiolase: pcaF (B8P98_14805).
3,4-Dihydroxybenzoate => 3-Carboxy-cis,cis-muconate. 3,4-Dihydroxybenzoate + Oxygen <=> 3-Carboxy-cis,cis-muconate (R01631, EC 1.13.11.3). Catalysed by protocatechuate 3,4-dioxygenase, alpha subunit: pcaG (B8P98_12740); protocatechuate 3,4-dioxygenase, beta subunit: pcaH (B8P98_12745).
3-Carboxy-cis,cis-muconate => 2-Carboxy-2,5-dihydro-5-oxofuran-2-acetate. 2-Carboxy-2,5-dihydro-5-oxofuran-2-acetate <=> 3-Carboxy-cis,cis-muconate (R03307, EC 5.5.1.2). Catalysed by 3-carboxy-cis,cis-muconate cycloisomerase: B8P98_14800.
2-Carboxy-2,5-dihydro-5-oxofuran-2-acetate <=> 2-Oxo-2,3-dihydrofuran-5-acetate. 2-Carboxy-2,5-dihydro-5-oxofuran-2-acetate <=> 2-Oxo-2,3-dihydrofuran-5-acetate + CO2 (R03470, EC 4.1.1.44). Catalysed by 4-carboxymuconolactone decarboxylase: B8P98_04455, B8P98_14210, pcaC (B8P98_14790), B8P98_16430, B8P98_27150.
4-Hydroxybenzoate <=> 3,4-Dihydroxybenzoate. 4-Hydroxybenzoate + Oxygen + NADPH + H+ <=> 3,4-Dihydroxybenzoate + NADP+ + H2O (R01298, EC 1.14.13.2). Catalysed by p-hydroxybenzoate 3-monooxygenase: pobA (B8P98_24035).
3-Hydroxypimeloyl-CoA => 3-Oxopimeloyl-CoA. 3-Hydroxypimeloyl-CoA + NAD+ <=> 3-Oxopimeloyl-CoA + NADH + H+ (R05305, EC 1.1.1.35). Catalysed by 3-hydroxyacyl-CoA dehydrogenase / enoyl-CoA hydratase / 3-hydroxybutyryl-CoA epimerase: B8P98_08105; 3-hydroxyacyl-CoA dehydrogenase / enoyl-CoA hydratase / 3-hydroxybutyryl-CoA epimerase / enoyl-CoA isomerase: fadB (B8P98_26540).
3-Oxopimeloyl-CoA => Glutaryl-CoA. 3-Oxopimeloyl-CoA + CoA <=> Glutaryl-CoA + Acetyl-CoA (R05586, EC 2.3.1.16). Catalysed by acetyl-CoA acyltransferase: fadI, fadA.
Crotonoyl-CoA => (S)-3-Hydroxybutanoyl-CoA. (S)-3-Hydroxybutanoyl-CoA <=> Crotonoyl-CoA + H2O (R03026, EC 4.2.1.17). Catalysed by enoyl-CoA hydratase: B8P98_15245; 3-hydroxyacyl-CoA dehydrogenase / enoyl-CoA hydratase / 3-hydroxybutyryl-CoA epimerase: B8P98_08105; 3-hydroxyacyl-CoA dehydrogenase / enoyl-CoA hydratase / 3-hydroxybutyryl-CoA epimerase / enoyl-CoA isomerase: fadB.
(S)-3-Hydroxybutanoyl-CoA => Acetoacetyl-CoA. (S)-3-Hydroxybutanoyl-CoA + NADP+ <=> Acetoacetyl-CoA + NADPH + H+ (R01976, EC 1.1.1.157). Catalysed by 3-hydroxybutyryl-CoA dehydrogenase: B8P98_12135, B8P98_15235.
Acetoacetyl-CoA => Acetyl-CoA. 2 Acetyl-CoA <=> CoA + Acetoacetyl-CoA (R00238, EC 2.3.1.16, 2.3.1.9). Catalysed by acetyl-CoA C-acetyltransferase: B8P98_04690, B8P98_12140; acetyl-CoA acyltransferase: fadI, fadA.
Glutaconyl-1-CoA => Crotonoyl-CoA. Glutaconyl-1-CoA <=> Crotonoyl-CoA + CO2 (R03028, EC 1.3.8.6, 7.2.4.5). Catalysed by carboxybiotin decarboxylase: B8P98_02510, B8P98_02670, B8P98_23645, B8P98_25025.
Benzoate => (1R,6S)-1,6-Dihydroxycyclohexa-2,4-diene-1-carboxylate. Benzoate + NADH + H+ + Oxygen <=> (1R,6S)-1,6-Dihydroxycyclohexa-2,4-diene-1-carboxylate + NAD+ (R05621, EC 1.14.12.10). Catalysed by benzoate/toluate 1,2-dioxygenase subunit beta: benB (B8P98_13150).
(1R,6S)-1,6-Dihydroxycyclohexa-2,4-diene-1-carboxylate => Catechol. (1R,6S)-1,6-Dihydroxycyclohexa-2,4-diene-1-carboxylate + NAD+ <=> Catechol + NADH + CO2 + H+ (R00813, EC 1.3.1.25). Catalysed by dihydroxycyclohexadiene carboxylate dehydrogenase: benD (B8P98_13160).
Benzoate => (1R,6S)-1,6-Dihydroxycyclohexa-2,4-diene-1-carboxylate. Benzoate + NADPH + H+ + Oxygen <=> (1R,6S)-1,6-Dihydroxycyclohexa-2,4-diene-1-carboxylate + NADP+ (R05622, EC 1.14.12.10). Catalysed by benzoate/toluate 1,2-dioxygenase subunit beta: benB.

[Modules complete in this genome]
Catechol ortho-cleavage, catechol => 3-oxoadipate (M00568)
